Adenosylcobalamin biosynthesis in Sphingomonas horti

Class: Cofactor biosynthesis. Proteins placed by automatic annotation (unreviewed entries).

Sub-pathway: adenosylcobalamin from cob(II)yrinate a,c-diamide
Step 2 of 7: corrinoid adenosyltransferase (EC 2.5.1.17). Genes: GON01_14495 (A0A6I4J3D3)
  2 cob(II)yrinate a,c diamide + reduced [electron-transfer flavoprotein] + 2 ATP = 2 adenosylcob(III)yrinate a,c-diamide + 2 triphosphate + oxidized [electron-transfer flavoprotein] + 3 H(+) [RHEA:11528]
  2 cob(II)alamin + reduced [electron-transfer flavoprotein] + 2 ATP = 2 adenosylcob(III)alamin + 2 triphosphate + oxidized [electron-transfer flavoprotein] + 3 H(+) [RHEA:28671]
